Carbohydrate-active enzymes of one genome, by CAZy family (locus or protein name [GenBank protein]).
Glycoside Hydrolases (GH) in 29 proteins; GlycosylTransferases (GT) in 38 proteins; Polysaccharide Lyases (PL) in 2 proteins; Carbohydrate Esterases (CE) in 2 proteins; Carbohydrate-Binding Modules (CBM) in 6 proteins

GH3 (2): PRJ_4435 [AUZ61002.1]; PRJ_3736 [AUZ60326.1]
GH5 (1): PRJ_4210 [AUZ60778.1]
GH13 (5): PRJ_2974 (TresA) [AUZ59577.1]; PRJ_1997 (TreZ) (fragment) [AUZ58603.1]; PRJ_1987 (GlgE) [AUZ58593.1]; PRJ_1995 (TreY) [AUZ58601.1]; PRJ_1988 (TresB) [AUZ58594.1]
GH15 (1): PRJ_2008 [AUZ58614.1]
GH17 (1): PRJ_4140 [AUZ60712.1]
GH17+GT2 (1): PRJ_4313 [AUZ60881.1]
GH23 (4): PRJ_3749 [AUZ60339.1]; PRJ_3578 [AUZ60177.1]; PRJ_2508 [AUZ59111.1]; PRJ_1087 [AUZ57708.1]
GH23+CBM50+CBM50 (1): PRJ_1781 [AUZ58388.1]
GH50 (1): PRJ_1190 [AUZ57811.1]
GH73 (1): PRJ_1543 [AUZ58150.1]
GH77 (1): PRJ_1996 [AUZ58602.1]
GH102 (1): PRJ_4991 [AUZ61549.1]
GH103 (2): PRJ_4812 [AUZ61372.1]; PRJ_4805 [AUZ61365.1]
GH148 (1): PRJ_2797 [AUZ59400.1]
GH186 (1): PRJ_5049 [AUZ61607.1]
GHnc (3): PRJ_1893 [AUZ58499.1]; PRJ_3936 [AUZ60514.1]; PRJ_4811 [AUZ61371.1]
GT2 (7): PRJ_5048 [AUZ61606.1]; PRJ_2661 [AUZ59264.1]; PRJ_2786 [AUZ59389.1]; PRJ_2791 [AUZ59394.1]; PRJ_4060 [AUZ60632.1]; PRJ_4563 [AUZ61130.1]; PRJ_2789 [AUZ59392.1]
GT4 (9): PRJ_0797 [AUZ57419.1]; PRJ_4470 [AUZ61037.1]; PRJ_3756 [AUZ60346.1]; PRJ_4960 [AUZ61518.1]; PRJ_2787 [AUZ59390.1]; PRJ_4955 [AUZ61513.1]; PRJ_4086 [AUZ60658.1]; PRJ_0328 [AUZ56971.1]; PRJ_4093 [AUZ60665.1]
GT5 (1): PRJ_1998 (GlgA) [AUZ58604.1]
GT9 (2): PRJ_0326 [AUZ56969.1]; PRJ_0327 [AUZ56970.1]
GT19 (1): PRJ_4290 [AUZ60858.1]
GT26 (1): PRJ_2785 [AUZ59388.1]
GT28 (1): PRJ_4505 [AUZ61072.1]
GT30 (1): PRJ_4945 [AUZ61503.1]
GT35 (1): PRJ_5065 (GlgP) [AUZ61623.1]
GT51 (4): PRJ_0582 [AUZ57217.1]; PRJ_5109 (fragment) [AUZ61667.1]; PRJ_5133 [AUZ61691.1]; PRJ_4686 [AUZ61248.1]
GT73 (1): PRJ_2884 [AUZ59487.1]
GT104 (1): PRJ_4001 [AUZ60574.1]
GT107+GT107 (2): PRJ_4071 [AUZ60643.1]; PRJ_4066 [AUZ60638.1]
GT119 (2): PRJ_4506 [AUZ61073.1]; PRJ_4813 [AUZ61373.1]
GT121 (1): PRJ_4953 [AUZ61511.1]
GT133 (1): PRJ_4094 [AUZ60666.1]
GTnc (1): PRJ_4957 [AUZ61515.1]
PL5 (1): PRJ_4569 [AUZ61136.1]
PL7 (1): PRJ_2181 [AUZ58784.1]
CE4 (1): PRJ_1637 [AUZ58244.1]
CE11 (1): PRJ_4498 [AUZ61065.1]
CBM48+GH13 (2): PRJ_1993 (TreX) [AUZ58599.1]; PRJ_1989 (GlgB) [AUZ58595.1]
CBM50 (3): PRJ_0230 [AUZ56875.1]; PRJ_4271 [AUZ60839.1]; PRJ_4913 [AUZ61471.1]

The entry described above is Pseudomonas sp. XWY-1.